AGORA2 Streptococcus downei F0415: Nucleotide salvage pathway
Organism: Streptococcus downei F0415
4 reactions and 4 genes.

reaction | equation | compartment | EC | gene rule | PMID
Adenine Phosphoribosyltransferase | Adenine + 5-Phospho-alpha-D-ribose 1-diphosphate -> AMP + Diphosphate | cytosol | 2.4.2.7, 2.4.2.8 | Streptococcus_downei_F0415__.RAST.CDS.1713 | -
Guanine Phosphoribosyltransferase | Guanine + 5-Phospho-alpha-D-ribose 1-diphosphate -> GMP + Diphosphate | cytosol | 2.4.2.22, 2.4.2.7, 2.4.2.8 | Streptococcus_downei_F0415__.RAST.CDS.696 | -
Hypoxanthine Phosphoribosyltransferase (Hypoxanthine) | Hypoxanthine + 5-Phospho-alpha-D-ribose 1-diphosphate -> IMP + Diphosphate | cytosol | 2.4.2.8 | Streptococcus_downei_F0415__.RAST.CDS.696 | -
uracil phosphoribosyltransferase | 5-Phospho-alpha-D-ribose 1-diphosphate + uracil -> Diphosphate + UMP | cytosol | 2.4.2.9 | (Streptococcus_downei_F0415__.RAST.CDS.2158 or Streptococcus_downei_F0415__.RAST.CDS.1474) and Streptococcus_downei_F0415__.RAST.CDS.1474 | -

Genes: Streptococcus_downei_F0415__.RAST.CDS.1713, Streptococcus_downei_F0415__.RAST.CDS.696, Streptococcus_downei_F0415__.RAST.CDS.2158, Streptococcus_downei_F0415__.RAST.CDS.1474